XMP biosynthesis via de novo pathway in Burkholderia latens

Class: Purine metabolism. Proteins placed by automatic annotation (unreviewed entries).

Sub-pathway: XMP from IMP
Step 1 of 1: IMP dehydrogenase (EC 1.1.1.205). Genes: guaB (F7R21_33585, A0A1B4NSS5)
  IMP + NAD(+) + H2O = XMP + NADH + H(+) [RHEA:11708]
